One subsystem of EMBL GEMs Candidimonas bauzanensis CGMCC 1 10190, a genome-scale metabolic model of Candidimonas bauzanensis CGMCC 1 10190: 12 reactions and 17 genes.
The model file names no subsystems; reactions are grouped by the subsystem or pathway that their identifiers have in BiGG, VMH, KEGG or MetaCyc, so a group may be only a fragment of its pathway.

- Cys-Gly + H2O → L-Cysteine + Glycine in the cytosol. Alanyl aminopeptidase (cys-gly) (EC 3.4.13.18), encoded by WP_073101548.1 or WP_073104770.1 or WP_073108971.1.
- L-Cysteine + H2O → Hydrogen sulfide + Ammonium + Pyruvate in the cytosol. Cysteine Desulfhydrase (EC 4.4.1.8), encoded by WP_073101505.1 or WP_073104329.1 or WP_073107174.1.
- O-Acetyl-L-serine + Hydrogen sulfide → Acetate + L-Cysteine + H+ in the cytosol. Cysteine synthase (EC 2.5.1.65), encoded by WP_073101646.1 or WP_073105638.1.
- L-Cysteine → L-Alanine + Sulfur in the cytosol. Cysteine desulfurase, encoded by WP_073104770.1.
- ATP + GTP + H2O + Sulfate → Adenosine 5'-phosphosulfate + GDP + Phosphate + Diphosphate in the cytosol. Sulfate adenyltransferase (EC 2.7.7.4), encoded by WP_073109947.1 or (WP_073102382.1 and WP_073102383.1).
- Adenosine 5'-phosphosulfate + ATP → ADP + H+ + 3'-Phosphoadenylyl sulfate in the cytosol. Adenylyl-sulfate kinase (EC 2.7.1.25), encoded by WP_073103619.1 or (WP_073102382.1 and WP_073102383.1).
- 3'-Phosphoadenylyl sulfate + Reduced thioredoxin → 2 H+ + Adenosine 3',5'-bisphosphate + Sulfite + Oxidized thioredoxin in the cytosol. Phosphoadenylyl-sulfate reductase (thioredoxin) (EC 1.8.4.8), encoded by WP_073101343.1 or WP_073101396.1.
- H2O + Adenosine 3',5'-bisphosphate → AMP + Phosphate in the cytosol. 3',5'-bisphosphate nucleotidase (EC 3.1.3.7), no gene assigned.
- Glutaredoxin (reduced) + 3'-Phosphoadenylyl sulfate → Glutaredoxin (oxidized) + 2 H+ + Adenosine 3',5'-bisphosphate + Sulfite in the cytosol. Phosphoadenylyl-sulfate reductase (glutaredoxin) (EC 1.8.4.8), encoded by WP_073102140.1.
- Acetyl-CoA + L-Serine ⇌ O-Acetyl-L-serine + CoA in the cytosol. Serine O-acetyltransferase (EC 2.3.1.30), encoded by WP_073104656.1.
- O-Acetyl-L-serine + Thiosulfate → Acetate + S-Sulfo-L-cysteine in the cytosol. O-acetyl-L-serine sulfhydrylase (EC 2.5.1.47), encoded by WP_073101646.1 or WP_073106322.1.
- 2 Reduced glutathione + S-Sulfo-L-cysteine → L-Cysteine + Oxidized glutathione + H+ + Sulfite in the cytosol. S-sulfo-L-cysteine sulfite lyase, no gene assigned.

Subsystem: Cysteine Metabolism